A KEGG organism pathway
Organism: Cellulomonas sp. H30R-01 (Prokaryotes > Bacteria > Actinomycetota > Cellulomonas)
Genes are placed on KEGG's reference pathway by orthology. The organism may not use every step.

## Reaction sequence 1 (genes listed for only part of it)
1) L-Lysine => Cadaverine. L-Lysine <=> Cadaverine + CO2 (R00462, EC 4.1.1.18). Catalysed by lysine decarboxylase: GXP71_00700.
2) Cadaverine => N-Hydroxycadaverine. Cadaverine + FADH2 + Oxygen <=> N-Hydroxycadaverine + FAD + H2O (R13598, EC 1.14.13.-). Catalysed by putrescine/cadaverine/1,3-diaminopropane N-hydroxylase: GXP71_00695.
3) N-Hydroxycadaverine => N1-Hydroxy-N1-succinylcadaverine. N-Hydroxycadaverine + Succinyl-CoA <=> N1-Hydroxy-N1-succinylcadaverine + CoA (R13599, EC 2.3.1.-). Catalysed by hydroxycadaverine acyltransferase: GXP71_00690.
4) N1-Hydroxy-N1-succinylcadaverine => Desferrioxamine G1. 3 N1-Hydroxy-N1-succinylcadaverine + ATP <=> Desferrioxamine G1 + Diphosphate + AMP + H2O (R13601, EC 6.3.2.-). Catalysed by desferrioxamine E synthetase: GXP71_00685.
5) Desferrioxamine G1 => Desferrioxamine E. Desferrioxamine G1 + ATP <=> Desferrioxamine E + Diphosphate + AMP (R13602, EC 2.3.1.-). Catalysed by desferrioxamine E synthetase: GXP71_00685.
6) From the product of step 2: N-Hydroxycadaverine => N-Hydroxy-N-acetylcadaverine. N-Hydroxycadaverine + Acetyl-CoA <=> N-Hydroxy-N-acetylcadaverine + CoA (R13600). Catalysed by hydroxycadaverine acyltransferase: GXP71_00690.
7) N-Hydroxy-N-acetylcadaverine + N1-Hydroxy-N1-succinylcadaverine => Deferoxamine. Reaction R13603. No gene is listed for this step.

This pathway is Biosynthesis of various siderophores - Cellulomonas sp. H30R-01.
KEGG pathway celh00975
Class: Metabolism > Biosynthesis of other secondary metabolites

## Modules complete in this genome
- Deferoxamine biosynthesis, lysine => deferoxamine E/B (M01053)
